Neurotrophin signaling pathway - Sarcophilus harrisii (Tasmanian devil)
KEGG pathway shr04722
Organism: Sarcophilus harrisii (Tasmanian devil) (Eukaryotes > Animals > Mammals > other Metatheria)
Genes are placed on KEGG's reference pathway by orthology. The organism may not use every step.
Class: Organismal Systems > Nervous system

Neurotrophins are a family of trophic factors involved in differentiation and survival of neural cells. The neurotrophin family consists of nerve growth factor (NGF), brain derived neurotrophic factor (BDNF), neurotrophin 3 (NT-3), and neurotrophin 4 (NT-4). Neurotrophins exert their functions through engagement of Trk tyrosine kinase receptors or p75 neurotrophin receptor (p75NTR). Neurotrophin/Trk signaling is regulated by connecting a variety of intracellular signaling cascades, which include MAPK pathway, PI-3 kinase pathway, and PLC pathway, transmitting positive signals like enhanced survival and growth. On the other hand, p75NTR transmits both positive and nagative signals. These signals play an important role for neural development and additional higher-order activities such as learning and memory.

Interactions and regulation (reference wiring, genes placed by orthology):
- Key: -> activation, -| inhibition, => induced expression, =| repressed expression, --- binding, -+- dissociation, ..> indirect effect, -/- lost interaction, ... state change.
- NGF -> NTRK1; NGFR/100931911 [NGFR] (binding/association)
- NTRK1 -> KIDINS220; SH2B2; SH2B1/SH2B3; SHC1 group (SHC1, SHC2, SHC3, SHC4); IRS1 (phosphorylation)
- NTRK1 -> FRS2; PLCG1/PLCG2
- NTRK1 --- GRB2; ABL1; MATK
- FRS2 --- CRKL/CRK
- CRKL/CRK --- RAPGEF1
- RAPGEF1 -> RAP1A/RAP1B
- RAP1A/RAP1B -> BRAF
- BRAF -> MAP2K1/MAP2K2
- MAP2K1/MAP2K2 -> MAPK1/MAPK3 (phosphorylation)
- MAPK1/MAPK3 -> RPS6KA6 group (RPS6KA6, RPS6KA3, RPS6KA2, RPS6KA1, 100923157 [RPS6KA]); RPS6KA5 (phosphorylation)
- MAPK1/MAPK3 -| HRAS group (HRAS, KRAS, NRAS, 100929168 [HRAS], 100927252 [KRAS], 100929426 [KRAS]) (phosphorylation)
- HRAS group -> RAF1/BRAF; PIK3R1 group (PIK3R1, PIK3R2, PIK3R3, PIK3CB, PIK3CA, PIK3CD)
- HRAS group -> MAP3K3 (indirect effect)
- HRAS group -> MAPK14 group (MAPK14, MAPK13, MAPK12, MAPK11) (phosphorylation, indirect effect)
- MAP3K3 -> MAP2K5 (phosphorylation)
- MAP2K5 -> MAPK7 (phosphorylation)
- MAPK7 -> RPS6KA6 group (phosphorylation)
- RPS6KA6 group -> ATF4 (phosphorylation)
- RPS6KA6 group -| HRAS group (phosphorylation)
- ATF4 => BCL2
- RAF1/BRAF -> MAP2K1/MAP2K2 (phosphorylation)
- MAPK14 group -> MAPKAPK2 (phosphorylation)
- MAPKAPK2 -> ATF4
- PIK3R1 group -> AKT3/AKT1/AKT2; PDPK1 via Phosphatidylinositol-3,4,5-trisphosphate
- PDPK1 -> AKT3/AKT1/AKT2
- AKT3/AKT1/AKT2 -> NFKBIA/NFKBIE (phosphorylation, indirect effect)
- AKT3/AKT1/AKT2 -| FOXO3; BAD; GSK3B (phosphorylation)
- FOXO3 => FASLG
- NFKBIA/NFKBIE -+- NFKB1/RELA
- RPS6KA5 -> ATF4 (phosphorylation)
- KIDINS220 --- CRKL/CRK
- SH2B1/SH2B3 --- GRB2
- GRB2 --- SOS1/SOS2; PTPN11/100915682 [PTPN11]
- PTPN11/100915682 [PTPN11] --- PIK3R1 group
- SOS1/SOS2 -> HRAS group
- SH2B2 --- GRB2
- IRS1 -> PIK3R1 group
- SHC1 group --- GAB1; GRB2
- GAB1 --- PIK3R1 group
- PLCG1/PLCG2 -> PRKCD via Diacylglycerol
- PLCG1/PLCG2 -> CALM2 group (CALM2, CALML4, CALM1, CALM3, 105750699 [CALM], 116419081 [CALM], 116423459 [CALM], 116423460 [CALM]) via Calcium cation
- CALM2 group -> CAMK2D group (CAMK2D, CAMK2G, CAMK2B, CAMK2A, CAMK4)
- CAMK2D group -> ATF4 (indirect effect)
- PRKCD -> MAP2K1/MAP2K2
- NGFR/100931911 [NGFR] --- ARHGDIA/ARHGDIG/ARHGDIB; PRDM4/100923627 [PRDM4]; TRAF6; RIPK2; IRAK1 group (IRAK1, IRAK2, IRAK3, IRAK4); SORT1
- NGFR/100931911 [NGFR] -| RHOA
- NGFR/100931911 [NGFR] -> CDC42; RAC1
- NGFR/100931911 [NGFR] -| PIK3R1 group via N-Acylsphingosine
- ARHGDIA/ARHGDIG/ARHGDIB -> RHOA
- TRAF6 -> MAPK9/MAPK10/MAPK8
- MAPK9/MAPK10/MAPK8 -> JUN; TP53
- RAC1 -> MAP3K1; MAP3K5
- MAP3K5 -> MAP2K7
- MAP2K7 -> MAPK9/MAPK10/MAPK8
- MAP3K1 -> MAP2K7
- CDC42 -> MAP3K1; MAP3K5
- BDNF -> NTRK2; NGFR/100931911 [NGFR] (binding/association)
- NTRK2 -> SH2B2; SH2B1/SH2B3; SHC1 group; IRS1 (phosphorylation)
- NTRK2 --- GRB2; ABL1; MATK
- NTRK2 -> PLCG1/PLCG2
- NTF3 -> NTRK1; NTRK2; NTRK3; NGFR/100931911 [NGFR] (binding/association)
- NTRK3 -> SH2B2; SH2B1/SH2B3; SHC1 group; IRS1 (phosphorylation)
- NTRK3 --- GRB2; ABL1; MATK
- NTRK3 -> PLCG1/PLCG2
- TP73 -| TP53
- the complex of IRAK1 group + TRAF6 -> IKBKB (indirect effect)
- IKBKB phosphorylates NFKBIA/NFKBIE

Genes:
- NGF (100930279): beta-nerve growth factor [K02582]
- BDNF (100934810): brain-derived neurotrophic factor isoform X2 [K04355]
- NTF3 (100918745): neurotrophin-3 isoform X1 [K04356]
- NTRK1 (100916388): high affinity nerve growth factor receptor [K03176; EC 2.7.10.1]
- NTRK2 (100927322): BDNF/NT-3 growth factors receptor isoform X1 [K04360; EC 2.7.10.1]
- NTRK3 (100926082): NT-3 growth factor receptor isoform X2 [K05101; EC 2.7.10.1]
- SH2B2 (100929846): SH2B adapter protein 2 isoform X1 [K07193]
- SH2B1 (100913226): SH2B adapter protein 1 isoform X3 [K12459]
- SH2B3 (100919741): SH2B adapter protein 3 [K12459]
- GRB2 (100928380): growth factor receptor-bound protein 2 [K04364]
- SOS1 (100931009): son of sevenless homolog 1 isoform X2 [K03099]
- SOS2 (100932999): son of sevenless homolog 2 isoform X1 [K03099]
- 100929168: ras-like protein [K02833]
- HRAS (116419913): GTPase HRas [K02833]
- KRAS (100915526): GTPase KRas isoform X1 [K07827]
- 100927252: ras-related protein Rab-26-like [K07827]
- 100929426: ras protein let-60-like [K07827]
- NRAS (100928986): GTPase NRas [K07828]
- RAF1 (100935202): RAF proto-oncogene serine/threonine-protein kinase isoform X2 [K04366; EC 2.7.11.1]
- BRAF (100934801): serine/threonine-protein kinase B-raf isoform X1 [K04365; EC 2.7.11.1]
- MAP2K1 (100921899): dual specificity mitogen-activated protein kinase kinase 1 isoform X1 [K04368; EC 2.7.12.2]
- MAP2K2 (100917396): dual specificity mitogen-activated protein kinase kinase 2 isoform X1 [K04369; EC 2.7.12.2]
- MAPK1 (100913231): mitogen-activated protein kinase 1 isoform X1 [K04371; EC 2.7.11.24]
- MAPK3 (100934330): mitogen-activated protein kinase 3 [K04371; EC 2.7.11.24]
- 100923157: LOW QUALITY PROTEIN: ribosomal protein S6 kinase alpha-1 [K04373; EC 2.7.11.1]
- RPS6KA6 (100928498): ribosomal protein S6 kinase alpha-6 [K04373; EC 2.7.11.1]
- RPS6KA3 (100931566): ribosomal protein S6 kinase alpha-3 isoform X4 [K04373; EC 2.7.11.1]
- RPS6KA2 (100931854): ribosomal protein S6 kinase alpha-2 isoform X2 [K04373; EC 2.7.11.1]
- RPS6KA1 (116422810): LOW QUALITY PROTEIN: ribosomal protein S6 kinase alpha-1 [K04373; EC 2.7.11.1]
- RPS6KA5 (100931885): ribosomal protein S6 kinase alpha-5 isoform X1 [K04445; EC 2.7.11.1]
- ATF4 (100913697): cyclic AMP-dependent transcription factor ATF-4 [K04374]
- BCL2 (100934666): apoptosis regulator Bcl-2 [K02161]
- KIDINS220 (100929446): kinase D-interacting substrate of 220 kDa isoform X4 [K12460]
- FRS2 (100919610): fibroblast growth factor receptor substrate 2 [K12461]
- CRKL (100923581): crk-like protein [K04438]
- CRK (116423462): adapter molecule crk isoform X1 [K04438]
- RAPGEF1 (100914252): rap guanine nucleotide exchange factor 1 isoform X5 [K06277]
- RAP1A (100935403): ras-related protein Rap-1A isoform X2 [K04353]
- RAP1B (100920135): ras-related protein Rap-1b [K07836]
- MAP3K3 (100933837): mitogen-activated protein kinase kinase kinase 3 isoform X1 [K04421; EC 2.7.11.25]
- MAP2K5 (100924259): dual specificity mitogen-activated protein kinase kinase 5 isoform X1 [K04463; EC 2.7.12.2]
- MAPK7 (100917749): mitogen-activated protein kinase 7 [K04464; EC 2.7.11.24]
- MAPK14 (100925013): mitogen-activated protein kinase 14 isoform X2 [K04441; EC 2.7.11.24]
- MAPK13 (100925447): mitogen-activated protein kinase 13 [K04441; EC 2.7.11.24]
- MAPK12 (100928729): mitogen-activated protein kinase 12 isoform X1 [K04441; EC 2.7.11.24]
- MAPK11 (100928990): LOW QUALITY PROTEIN: mitogen-activated protein kinase 11 [K04441; EC 2.7.11.24]
- MAPKAPK2 (100917693): MAP kinase-activated protein kinase 2 [K04443; EC 2.7.11.1]
- SHC1 (100926921): SHC-transforming protein 1 isoform X4 [K06279]
- SHC2 (100917745): SHC-transforming protein 2 isoform X1 [K17447]
- SHC3 (100914800): SHC-transforming protein 3 isoform X1 [K17448]
- SHC4 (100927458): SHC-transforming protein 4 isoform X1 [K17449]
- GAB1 (100925463): GRB2-associated-binding protein 1 isoform X1 [K09593]
- PIK3R1 (100924976): phosphatidylinositol 3-kinase regulatory subunit alpha isoform X2 [K02649]
- PIK3R2 (100926892): phosphatidylinositol 3-kinase regulatory subunit beta [K02649]
- PIK3R3 (100935230): phosphatidylinositol 3-kinase regulatory subunit gamma isoform X1 [K02649]
- PIK3CB (100929811): phosphatidylinositol 4,5-bisphosphate 3-kinase catalytic subunit beta isoform [K00922; EC 2.7.1.153]
- PIK3CA (100932099): phosphatidylinositol 4,5-bisphosphate 3-kinase catalytic subunit alpha isoform [K00922; EC 2.7.1.153]
- PIK3CD (105749979): phosphatidylinositol 4,5-bisphosphate 3-kinase catalytic subunit delta isoform [K00922; EC 2.7.1.153]
- AKT3 (100913262): RAC-gamma serine/threonine-protein kinase [K04456; EC 2.7.11.1]
- AKT1 (100917987): RAC-alpha serine/threonine-protein kinase [K04456; EC 2.7.11.1]
- AKT2 (100925440): RAC-beta serine/threonine-protein kinase [K04456; EC 2.7.11.1]
- NFKBIA (100919027): LOW QUALITY PROTEIN: NF-kappa-B inhibitor alpha [K04734]
- NFKBIE (100914731): NF-kappa-B inhibitor epsilon [K05872]
- NFKB1 (100917619): nuclear factor NF-kappa-B p105 subunit isoform X1 [K02580]
- RELA (100932473): transcription factor p65 [K04735]
- FOXO3 (100917083): forkhead box protein O3 [K09408]
- FASLG (100919776): tumor necrosis factor ligand superfamily member 6 isoform X1 [K04389]
- BAD (100923199): bcl2-associated agonist of cell death isoform X1 [K02158]
- GSK3B (100920192): glycogen synthase kinase-3 beta isoform X1 [K03083; EC 2.7.11.26]
- PDPK1 (100917568): 3-phosphoinositide-dependent protein kinase 1 isoform X1 [K06276; EC 2.7.11.1]
- IRS1 (100918116): insulin receptor substrate 1 [K16172]
- PLCG1 (100923119): 1-phosphatidylinositol 4,5-bisphosphate phosphodiesterase gamma-1 isoform X1 [K01116; EC 3.1.4.11]
- PLCG2 (100919206): 1-phosphatidylinositol 4,5-bisphosphate phosphodiesterase gamma-2 isoform X2 [K05859; EC 3.1.4.11]
- PRKCD (100925245): protein kinase C delta type [K06068; EC 2.7.11.13]
- CALM2 (100920429): calmodulin-2 [K02183]
- CALML4 (100925046): calmodulin-like protein 4 [K02183]
- CALM1 (100929017): calmodulin-1 isoform X2 [K02183]
- CALM3 (100935134): calmodulin-3 isoform X1 [K02183]
- 105750699: calmodulin-A [K02183]
- 116419081: calmodulin [K02183]
- 116423459: calmodulin-like [K02183]
- 116423460: calmodulin-like [K02183]
- CAMK2D (100913975): calcium/calmodulin-dependent protein kinase type II subunit delta isoform X1 [K04515; EC 2.7.11.17]
- CAMK2G (100916233): calcium/calmodulin-dependent protein kinase type II subunit gamma isoform X1 [K04515; EC 2.7.11.17]
- CAMK2B (100918427): calcium/calmodulin-dependent protein kinase type II subunit beta isoform X1 [K04515; EC 2.7.11.17]
- CAMK2A (100934917): calcium/calmodulin-dependent protein kinase type II subunit alpha isoform X1 [K04515; EC 2.7.11.17]
- CAMK4 (100920792): calcium/calmodulin-dependent protein kinase type IV [K05869; EC 2.7.11.17]
- ABL1 (100930047): tyrosine-protein kinase ABL1 isoform X2 [K06619; EC 2.7.10.2]
- 100915682: LOW QUALITY PROTEIN: tyrosine-protein phosphatase non-receptor type 11 [K07293; EC 3.1.3.48]
- PTPN11 (100930062): tyrosine-protein phosphatase non-receptor type 11 isoform X1 [K07293; EC 3.1.3.48]
- MATK (100916088): megakaryocyte-associated tyrosine-protein kinase isoform X1 [K08888; EC 2.7.10.2]
- NGFR (100927086): tumor necrosis factor receptor superfamily member 16 [K02583]
- 100931911: death domain-containing membrane protein NRADD [K02583]
- ARHGDIA (100920995): rho GDP-dissociation inhibitor 1 [K12462]
- ARHGDIG (100922282): rho GDP-dissociation inhibitor 3 isoform X2 [K12462]
- ARHGDIB (100925804): rho GDP-dissociation inhibitor 2 isoform X2 [K12462]
- RHOA (100921931): transforming protein RhoA [K04513]
- CDC42 (100918370): cell division control protein 42 homolog isoform X1 [K04393]
- RAC1 (100919657): ras-related C3 botulinum toxin substrate 1 isoform X1 [K04392]
- MAP3K1 (100913571): mitogen-activated protein kinase kinase kinase 1 isoform X2 [K04416; EC 2.7.11.25]
- MAP3K5 (100917439): mitogen-activated protein kinase kinase kinase 5 [K04426; EC 2.7.11.25]
- MAP2K7 (100926110): dual specificity mitogen-activated protein kinase kinase 7 isoform X1 [K04431; EC 2.7.12.2]
- MAPK9 (100924267): mitogen-activated protein kinase 9 isoform X1 [K04440; EC 2.7.11.24]
- MAPK10 (100928480): mitogen-activated protein kinase 10 isoform X1 [K04440; EC 2.7.11.24]
- MAPK8 (100930815): mitogen-activated protein kinase 8 isoform X1 [K04440; EC 2.7.11.24]
- JUN (116423739): transcription factor AP-1 [K04448]
- TP53 (100922473): cellular tumor antigen p53 isoform X1 [K04451]
- TP73 (100918460): tumor protein p73 [K10148]
- TRAF6 (100922331): TNF receptor-associated factor 6 [K03175; EC 2.3.2.27]
- 100923627: LOW QUALITY PROTEIN: PR domain zinc finger protein 4 [K12463; EC 2.1.1.-]
- PRDM4 (100927699): PR domain zinc finger protein 4 [K12463; EC 2.1.1.-]
- YWHAE (100922737): 14-3-3 protein epsilon isoform X1 [K06630]
- RIPK2 (100920956): receptor-interacting serine/threonine-protein kinase 2 isoform X1 [K08846; EC 2.7.11.1]
- IRAK1 (100923900): interleukin-1 receptor-associated kinase 1 isoform X1 [K04730; EC 2.7.11.1]
- IRAK2 (100932591): interleukin-1 receptor-associated kinase-like 2 isoform X1 [K04731; EC 2.7.11.1]
- IRAK3 (100914481): interleukin-1 receptor-associated kinase 3 isoform X1 [K04732; EC 2.7.11.1]
- IRAK4 (100934112): interleukin-1 receptor-associated kinase 4 [K04733; EC 2.7.11.1]
- IKBKB (100928932): inhibitor of nuclear factor kappa-B kinase subunit beta isoform X1 [K07209; EC 2.7.11.10]
- SORT1 (100921440): sortilin isoform X1 [K12388]
- PSEN1 (100914418): presenilin-1 [K04505; EC 3.4.23.-]
- PSEN2 (100928719): presenilin-2 isoform X1 [K04522; EC 3.4.23.-]

Compounds on the reference map, across all species:
Calcium cation; Diacylglycerol; N-Acylsphingosine; D-myo-Inositol 1,4,5-trisphosphate; Phosphatidylinositol-3,4,5-trisphosphate

Related pathways:
- MAPK signaling pathway; Ubiquitin mediated proteolysis; Apoptosis; Long-term potentiation; Regulation of actin cytoskeleton
